Organism: Geodermatophilus siccatus. Proteins placed by automatic annotation (unreviewed entries).

Sub-pathway: (S)-dihydroorotate from bicarbonate
Step 1 of 3: carbamoyl-phosphate synthase (glutamine-hydrolyzing) (EC 6.3.5.5); glutaminase (EC 3.5.1.2). Genes: carA (SAMN05660642_02280, A0A1G9SL26)
  hydrogencarbonate + L-glutamine + 2 ATP + H2O = carbamoyl phosphate + L-glutamate + 2 ADP + phosphate + 2 H(+) [RHEA:18633]
  L-glutamine + H2O = L-glutamate + NH4(+) [RHEA:15889]
Step 1 of 3: carbamoyl-phosphate synthase (glutamine-hydrolyzing) (EC 6.3.5.5); carbamoyl-phosphate synthase (ammonia) (EC 6.3.4.16). Genes: carB (SAMN05660642_02279, A0A1G9SKL7)
  hydrogencarbonate + L-glutamine + 2 ATP + H2O = carbamoyl phosphate + L-glutamate + 2 ADP + phosphate + 2 H(+) [RHEA:18633]
  hydrogencarbonate + NH4(+) + 2 ATP = carbamoyl phosphate + 2 ADP + phosphate + 2 H(+) [RHEA:18029]
Step 2 of 3: aspartate carbamoyltransferase (EC 2.1.3.2). Genes: pyrB (SAMN05660642_02282, A0A1G9SKM8)
  carbamoyl phosphate + L-aspartate = N-carbamoyl-L-aspartate + phosphate + H(+) [RHEA:20013]
Step 3 of 3: dihydroorotase (EC 3.5.2.3). Genes: pyrC (SAMN05660642_02281, A0A1G9SKT8)
  (S)-dihydroorotate + H2O = N-carbamoyl-L-aspartate + H(+) [RHEA:24296]

Sub-pathway: UMP from orotate
Step 1 of 2: orotate phosphoribosyltransferase (EC 2.4.2.10). Genes: pyrE (SAMN05660642_03770, A0A1G9XM85)
  orotidine 5'-phosphate + diphosphate = orotate + 5-phospho-alpha-D-ribose 1-diphosphate [RHEA:10380]
Step 2 of 2: orotidine-5'-phosphate decarboxylase (EC 4.1.1.23). Genes: pyrF (SAMN05660642_02277, A0A1G9SKF8)
  orotidine 5'-phosphate + H(+) = UMP + CO2 [RHEA:11596]

Pathway: UMP biosynthesis via de novo pathway (pyrimidine metabolism) in Geodermatophilus siccatus.
